One subsystem of EMBL GEMs Caballeronia sordidicola, a genome-scale metabolic model of Caballeronia sordidicola: 93 reactions and 86 genes.
The model file names no subsystems; reactions are grouped by the subsystem or pathway that their identifiers have in BiGG, VMH, KEGG or MetaCyc, so a group may be only a fragment of its pathway.

1. Adenylate kinase, EC 2.7.4.3
   AMP + ATP <=> 2 ADP  (cytosol)
   Genes: WP_060858059.1

2. Adentylate kinase (GTP), EC 2.7.4.4
   AMP + GTP <=> ADP + GDP  (cytosol)
   Genes: WP_060858059.1

3. Adenylate cyclase, EC 4.6.1.1
   ATP => CAMP + Diphosphate  (cytosol)
   Genes: WP_060817591.1 or WP_060857564.1

4. 3',5'-cyclic-nucleotide phosphodiesterase, EC 3.1.4.53
   CAMP + H2O => AMP + H+  (cytosol)
   Genes: WP_060858728.1 or WP_060858749.1 or WP_082850366.1

5. ADPribose diphosphatase, EC 3.6.1.13
   ADPribose + H2O => AMP + 2 H+ + Alpha-D-Ribose 5-phosphate  (cytosol)
   Genes: WP_060819719.1 or WP_060858521.1 or WP_075643226.1

6. AMP nucleosidase, EC 3.2.2.4
   AMP + H2O => Adenine + Alpha-D-Ribose 5-phosphate  (cytosol)
   Genes: WP_060818732.1

7. Adenine deaminase, EC 3.5.4.2
   Adenine + H+ + H2O => Hypoxanthine + Ammonium  (cytosol)
   Genes: WP_060817256.1

8. Hypoxanthine dehydrogenase, EC 1.17.1.4
   H2O + Hypoxanthine + NAD+ => H+ + NADH + Xanthine  (cytosol)
   Genes: WP_060817503.1 or WP_082850317.1 or WP_082850417.1 or (WP_060817110.1 and WP_075643225.1) or (WP_060818146.1 and WP_060818147.1 and WP_082850327.1)

9. Xanthine dehydrogenase, EC 1.17.1.4
   H2O + NAD+ + Xanthine => H+ + NADH + Urate  (cytosol)
   Genes: WP_060817503.1 or WP_082850317.1 or WP_082850417.1 or (WP_060817110.1 and WP_075643225.1) or (WP_060818146.1 and WP_060818147.1 and WP_082850327.1)

10. Xanthine phosphoribosyltransferase, EC 2.4.2.8
   5-Phospho-alpha-D-ribose 1-diphosphate + Xanthine => Diphosphate + Xanthosine 5'-phosphate  (cytosol)
   Genes: WP_060856281.1

11. 5'-nucleotidase (XMP), EC 3.1.3.5
   H2O + Xanthosine 5'-phosphate => Phosphate + Xanthosine  (cytosol)
   Genes: WP_060856297.1

12. Xanthosine hydrolase, EC 3.2.2.1
   H2O + Xanthosine => D-Ribose + Xanthine  (cytosol)
   Genes: WP_060818672.1 or WP_060856465.1

13. Hypoxanthine phosphoribosyltransferase (Hypoxanthine), EC 2.4.2.8
   Hypoxanthine + 5-Phospho-alpha-D-ribose 1-diphosphate => IMP + Diphosphate  (cytosol)
   Genes: WP_060856281.1 or WP_060858347.1

14. 5'-nucleotidase (IMP), EC 3.1.3.5
   H2O + IMP => Inosine + Phosphate  (cytosol)
   Genes: WP_060856297.1

15. Inosine hydrolase, EC 3.2.2.8
   H2O + Inosine => Hypoxanthine + D-Ribose  (cytosol)
   Genes: WP_060818672.1 or WP_060856465.1

16. Purine-nucleoside phosphorylase (Deoxyinosine), EC 2.4.2.4
   Deoxyinosine + Phosphate <=> 2-Deoxy-D-ribose 1-phosphate + Hypoxanthine  (cytosol)

17. Deoxyuridine phosphorylase, EC 2.4.2.4
   Deoxyuridine + Phosphate <=> 2-Deoxy-D-ribose 1-phosphate + Uracil  (cytosol)
   Genes: WP_060818352.1

18. Purine-nucleoside phosphorylase (Deoxyguanosine), EC 2.4.2.4
   Deoxyguanosine + Phosphate <=> 2-Deoxy-D-ribose 1-phosphate + Guanine  (cytosol)

19. Thymidine phosphorylase, EC 2.4.2.4
   Phosphate + Thymidine <=> 2-Deoxy-D-ribose 1-phosphate + Thymine  (cytosol)
   Genes: WP_060818352.1

20. Guanine deaminase, EC 3.5.4.3
   Guanine + H+ + H2O => Ammonium + Xanthine  (cytosol)
   Genes: WP_060817113.1 or WP_060818128.1 or WP_060818538.1

21. Guanine phosphoribosyltransferase, EC 2.4.2.8
   Guanine + 5-Phospho-alpha-D-ribose 1-diphosphate => GMP + Diphosphate  (cytosol)
   Genes: WP_060856281.1 or WP_060858347.1

22. Guanylate kinase (GMP:ATP), EC 2.7.4.8
   ATP + GMP <=> ADP + GDP  (cytosol)
   Genes: WP_060856900.1

23. 5'-nucleotidase (GMP), EC 3.1.3.5
   GMP + H2O => Guanosine + Phosphate  (cytosol)
   Genes: WP_060856297.1

24. Pyrimidine oxygenase
   H+ + NADH + O2 + Uracil => NAD+ + Ureidoacrylate peracid  (cytosol)
   Genes: (WP_060818771.1 and WP_099050610.1) or (WP_060857353.1 and WP_099050610.1)

25. Peroxyureidoacrylate hydrolase, EC 3.5.1.110
   H2O + Ureidoacrylate peracid => Carbamate + H+ + Peroxyaminoacrylate  (cytosol)
   Genes: WP_060818653.1

26. Carbamate deaminase, EC 4.2.1.104
   Carbamate + 2 H+ => CO2 + Ammonium  (cytosol)
   Genes: none (spontaneous)

27. Peroxyaminoacrylate reductase
   NADH + Peroxyaminoacrylate => 3-Aminoacrylate + H2O + NAD+  (cytosol)
   Genes: WP_060817727.1

28. 3-aminoacrylate hydrolase, EC 3.5.1.-
   3-Aminoacrylate + H+ + H2O => Malonate semialdehyde + Ammonium  (cytosol)
   Genes: WP_060819073.1 or WP_060857590.1 or WP_082850423.1

29. Uracil phosphoribosyltransferase, EC 2.4.2.9
   5-Phospho-alpha-D-ribose 1-diphosphate + Uracil => Diphosphate + UMP  (cytosol)
   Genes: WP_060817179.1 or WP_060858448.1

30. 5'-nucleotidase (UMP), EC 3.1.3.5
   H2O + UMP => Phosphate + Uridine  (cytosol)
   Genes: WP_060856297.1 or WP_082850384.1

31. Uridine kinase  ATPUridine, EC 2.7.1.48
   ATP + Uridine => ADP + H+ + UMP  (cytosol)
   Genes: WP_060858831.1

32. UMP kinase, EC 2.7.4.4
   ATP + UMP <=> ADP + UDP  (cytosol)
   Genes: WP_060816785.1 or WP_060856091.1

33. Uridine kinase (GTP:Uridine), EC 2.7.1.48
   GTP + Uridine => GDP + H+ + UMP  (cytosol)
   Genes: WP_060858831.1

34. Adenine phosphoribosyltransferase, EC 2.4.2.8
   Adenine + 5-Phospho-alpha-D-ribose 1-diphosphate => AMP + Diphosphate  (cytosol)
   Genes: WP_060817277.1

35. Ap4A synthetase, EC 2.7.7
   2 ATP + H+ => P1,P4-Bis(5'-adenosyl) tetraphosphate + Diphosphate  (cytosol)
   Genes: WP_060817166.1

36. Ap4A hydrolase, EC 3.6.1.41
   P1,P4-Bis(5'-adenosyl) tetraphosphate + H2O => 2 ADP + 2 H+  (cytosol)
   Genes: WP_060858440.1

37. ATP amine hydrolysis (spontaneous), EC 3.5.4.18
   ATP + H+ + H2O => ITP + Ammonium  (cytosol)
   Genes: none (spontaneous)

38. Adentylate kinase (ITP)
   AMP + ITP <=> ADP + IDP  (cytosol)
   Genes: WP_060858059.1

39. Nucleoside-triphosphatase (ITP), EC 3.6.1.5
   H2O + ITP => H+ + IDP + Phosphate  (cytosol)
   Genes: WP_060856068.1

40. Nucleoside triphosphate pyrophosphorylase (itp), EC 3.6.1.8
   H2O + ITP => H+ + IMP + Diphosphate  (cytosol)
   Genes: WP_060856899.1

41. Cytosine deaminase, EC 3.5.4.1
   Cytosine + H+ + H2O => Ammonium + Uracil  (cytosol)
   Genes: WP_060816919.1 or WP_082850558.1

42. Cytidylate kinase (CMP), EC 2.7.4.25
   ATP + CMP <=> ADP + CDP  (cytosol)
   Genes: WP_060856091.1

43. Nucleoside-diphosphate kinase (ATP:CDP), EC 2.7.4.6
   ATP + CDP <=> ADP + CTP  (cytosol)
   Genes: WP_047897645.1 or WP_060858059.1

44. Nucleoside-triphosphatase (CTP), EC 3.6.1.5
   CTP + H2O => CDP + H+ + Phosphate  (cytosol)
   Genes: WP_060856068.1

45. Ribonucleoside-diphosphate reductase (CDP), EC 1.17.4.1
   CDP + Reduced thioredoxin => DCDP + H2O + Oxidized thioredoxin  (cytosol)
   Genes: WP_031356443.1 or WP_060818315.1 or (WP_060858340.1 and WP_060858342.1)

46. Cytidylate kinase (dCMP), EC 2.7.4.25
   ATP + DCMP <=> ADP + DCDP  (cytosol)
   Genes: WP_060856091.1

47. Nucleoside-diphosphate kinase (ATP:dCDP), EC 2.7.4.6
   ATP + DCDP <=> ADP + DCTP  (cytosol)
   Genes: WP_047897645.1 or WP_060858059.1

48. DCTP deaminase, EC 3.5.4.13
   DCTP + H+ + H2O => DUTP + Ammonium  (cytosol)
   Genes: WP_056351848.1

49. DUTP diphosphatase, EC 3.6.1.23
   DUTP + H2O => DUMP + H+ + Diphosphate  (cytosol)
   Genes: WP_060859004.1

50. 5'-nucleotidase (dUMP), EC 3.1.3.89
   DUMP + H2O => Deoxyuridine + Phosphate  (cytosol)
   Genes: WP_060856297.1

51. Thymidylate synthase, EC 2.1.1.45
   DUMP + 5,10-Methylenetetrahydrofolate => 7,8-Dihydrofolate + DTMP  (cytosol)
   Genes: WP_060856062.1

52. DTMP kinase, EC 2.7.4.9
   ATP + DTMP <=> ADP + DTDP  (cytosol)
   Genes: WP_060857227.1

53. Nucleoside-diphosphate kinase (ATP:dTDP), EC 2.7.4.6
   ATP + DTDP <=> ADP + DTTP  (cytosol)
   Genes: WP_047897645.1 or WP_060858059.1

54. 5'-nucleotidase (dTMP), EC 3.1.3.89
   DTMP + H2O => Phosphate + Thymidine  (cytosol)
   Genes: WP_060856297.1

55. Thymidine kinase (ATP:thymidine), EC 2.7.1.21
   ATP + Thymidine => ADP + DTMP + H+  (cytosol)

56. Uridylate kinase (dUMP), EC 2.7.4.9
   ATP + DUMP <=> ADP + DUDP  (cytosol)
   Genes: WP_060816785.1

57. Nucleoside-diphosphate kinase (ATP:dUDP), EC 2.7.4.6
   ATP + DUDP <=> ADP + DUTP  (cytosol)
   Genes: WP_047897645.1 or WP_060858059.1

58. Ribonucleoside triphosphate reductase  CTP, EC 1.17.4.2
   CTP + Reduced thioredoxin => DCTP + H2O + Oxidized thioredoxin  (cytosol)
   Genes: WP_060818106.1 or WP_060858330.1

59. Diguanylate cyclase
   2 GTP => 2 Diphosphate + Cyclic diguanosine monophosphate  (cytosol)
   Genes: WP_060817024.1 or WP_060817062.1 or WP_060817764.1 or WP_060817969.1 or WP_060818278.1 or WP_060818279.1 or WP_060818349.1 or WP_060818935.1 or WP_060856525.1 or WP_060856552.1 or WP_060857341.1 or WP_060858381.1 or WP_060858382.1 or WP_063493155.1 or WP_082850496.1 or WP_099050473.1

60. GTP amine hydrolysis (spontaneous)
   GTP + H+ + H2O => Ammonium + XTP  (cytosol)
   Genes: none (spontaneous)

61. Nucleoside triphosphate pyrophosphorylase (xtp), EC 3.6.1.66
   H2O + XTP => H+ + Diphosphate + Xanthosine 5'-phosphate  (cytosol)
   Genes: WP_060856899.1

62. Linear diguanylate phosphodiesterase
   H2O + 5-Phosphoguanylyl(3->5)guanosine => 2 GMP + H+  (cytosol)

63. Nucleoside-diphosphate kinase (ATP:GDP), EC 2.7.4.6
   ATP + GDP <=> ADP + GTP  (cytosol)
   Genes: WP_047897645.1 or WP_060858059.1

64. Nucleoside-diphosphate kinase (ATP:UDP), EC 2.7.4.6
   ATP + UDP <=> ADP + UTP  (cytosol)
   Genes: WP_047897645.1 or WP_060858059.1

65. Ribonucleoside triphosphate reductase  UTP, EC 1.17.4.2
   Reduced thioredoxin + UTP => DUTP + H2O + Oxidized thioredoxin  (cytosol)
   Genes: WP_060818106.1 or WP_060858330.1

66. Nicotinate-nucleotide adenylyltransferase, EC 2.7.7.18
   ATP + H+ + Nicotinate D-ribonucleotide <=> Deamino-NAD+ + Diphosphate  (cytosol)
   Genes: WP_082850334.1

67. 5'-nucleotidase (dIMP)
   DIMP + H2O => Deoxyinosine + Phosphate  (cytosol)
   Genes: WP_060856297.1

68. 5'-nucleotidase (dCMP), EC 3.1.3.89
   DCMP + H2O => Deoxycytidine + Phosphate  (cytosol)
   Genes: WP_060856297.1

69. Deoxycytidine deaminase, EC 3.5.4.5
   Deoxycytidine + H+ + H2O => Deoxyuridine + Ammonium  (cytosol)
   Genes: WP_060818673.1

70. 5'-nucleotidase (CMP), EC 3.1.3.91
   CMP + H2O => Cytidine + Phosphate  (cytosol)
   Genes: WP_060856297.1 or WP_082850384.1

71. Cytidine deaminase, EC 3.5.4.5
   Cytidine + H+ + H2O => Ammonium + Uridine  (cytosol)
   Genes: WP_060818673.1

72. ATP:cytidine 5'-phosphotransferase, EC 2.7.1.48
   ATP + Cytidine => ADP + CMP + H+  (cytosol)
   Genes: WP_060858831.1

73. Cytidine kinase (GTP), EC 2.7.1.48
   Cytidine + GTP => CMP + GDP + H+  (cytosol)
   Genes: WP_060858831.1

74. 5'-nucleotidase (AMP), EC 3.1.3.5
   AMP + H2O => Adenosine + Phosphate  (cytosol)
   Genes: WP_060856297.1

75. Adenosine deaminase, EC 3.5.4.4
   Adenosine + H+ + H2O => Inosine + Ammonium  (cytosol)
   Genes: WP_060817112.1

76. Adenosine kinase, EC 2.7.1.74
   Adenosine + ATP => ADP + AMP + H+  (cytosol)
   Genes: WP_060858059.1 or WP_060858337.1 or WP_060858869.1

77. Nucleoside-triphosphatase (GTP), EC 3.6.5.6
   GTP + H2O => GDP + H+ + Phosphate  (cytosol)
   Genes: WP_060856068.1

78. Nucleoside triphosphate pyrophosphorylase (gtp), EC 3.6.1.8
   GTP + H2O => GMP + H+ + Diphosphate  (cytosol)
   Genes: WP_060858373.1

79. Ribonucleoside-diphosphate reductase (ADP), EC 1.17.4.1
   ADP + Reduced thioredoxin => DADP + H2O + Oxidized thioredoxin  (cytosol)
   Genes: WP_031356443.1 or WP_060818315.1 or (WP_060858340.1 and WP_060858342.1)

80. Deoxyadenylate kinase, EC 2.7.4.3
   ATP + DAMP <=> ADP + DADP  (cytosol)
   Genes: WP_060817689.1 or WP_060858059.1

81. Nucleoside-diphosphate kinase (ATP:dADP), EC 2.7.4.6
   ATP + DADP <=> ADP + DATP  (cytosol)
   Genes: WP_047897645.1 or WP_060858059.1

82. Nucleoside triphosphate pyrophosphorylase (datp), EC 3.6.1.19
   DATP + H2O => DAMP + H+ + Diphosphate  (cytosol)
   Genes: WP_060817742.1

83. 5'-nucleotidase (dAMP), EC 3.1.3.89
   DAMP + H2O => Deoxyadenosine + Phosphate  (cytosol)
   Genes: WP_060856297.1

84. Deoxyadenosine deaminase, EC 3.5.4.4
   Deoxyadenosine + H+ + H2O => Deoxyinosine + Ammonium  (cytosol)
   Genes: WP_060817112.1

85. Ribonucleoside-diphosphate reductase (GDP), EC 1.17.4.1
   GDP + Reduced thioredoxin => DGDP + H2O + Oxidized thioredoxin  (cytosol)
   Genes: WP_031356443.1 or WP_060818315.1 or (WP_060858340.1 and WP_060858342.1)

86. Deoxyguanylate kinase (dGMP:ATP), EC 2.7.4.8
   ATP + DGMP <=> ADP + DGDP  (cytosol)
   Genes: WP_060856900.1

87. Nucleoside-diphosphate kinase (ATP:dGDP), EC 2.7.4.6
   ATP + DGDP <=> ADP + DGTP  (cytosol)
   Genes: WP_047897645.1 or WP_060858059.1

88. Nucleoside triphosphate pyrophosphorylase (dgtp), EC 3.6.1.19
   DGTP + H2O => DGMP + H+ + Diphosphate  (cytosol)
   Genes: WP_060858373.1

89. 5'-nucleotidase (dGMP), EC 3.1.3.89
   DGMP + H2O => Deoxyguanosine + Phosphate  (cytosol)
   Genes: WP_060856297.1

90. Nucleoside triphosphate tripolyhydrolase, EC 3.1.5.1
   DGTP + H2O => Deoxyguanosine + Inorganic triphosphate  (cytosol)
   Genes: WP_060858208.1

91. Ribonucleoside-diphosphate reductase (UDP), EC 1.17.4.1
   Reduced thioredoxin + UDP => DUDP + H2O + Oxidized thioredoxin  (cytosol)
   Genes: WP_031356443.1 or WP_060818315.1 or (WP_060858340.1 and WP_060858342.1)

92. Ribonucleoside triphosphate reductase  ATP, EC 1.17.4.2
   ATP + Reduced thioredoxin => DATP + H2O + Oxidized thioredoxin  (cytosol)
   Genes: WP_060818106.1 or WP_060858330.1

93. Ribonucleoside triphosphate reductase  GTP, EC 1.17.4.2
   GTP + Reduced thioredoxin => DGTP + H2O + Oxidized thioredoxin  (cytosol)
   Genes: WP_060818106.1 or WP_060858330.1

Genes: WP_060819073.1, WP_060857590.1, WP_082850423.1, WP_060817112.1, WP_060817256.1, WP_060858059.1, WP_060817591.1, WP_060857564.1, WP_060858337.1, WP_060858869.1, WP_060819719.1, WP_060858521.1, WP_075643226.1, WP_060817277.1, WP_060818732.1, WP_060858440.1, WP_060817166.1, WP_060816919.1, WP_082850558.1, WP_060818673.1, WP_060858831.1, WP_060856091.1, WP_060817689.1, WP_056351848.1, WP_060856900.1, WP_060817024.1, WP_060817062.1, WP_060817764.1, WP_060817969.1, WP_060818278.1, WP_060818279.1, WP_060818349.1, WP_060818935.1, WP_060856525.1, WP_060856552.1, WP_060857341.1, WP_060858381.1, WP_060858382.1, WP_063493155.1, WP_082850496.1, WP_099050473.1, WP_060857227.1, WP_060818352.1, WP_060859004.1, WP_060817113.1, WP_060818128.1, WP_060818538.1, WP_060856281.1, WP_060858347.1, WP_060817503.1, WP_082850317.1, WP_082850417.1, WP_060817110.1, WP_075643225.1, WP_060818146.1, WP_060818147.1, WP_082850327.1, WP_060818672.1, WP_060856465.1, WP_047897645.1, WP_082850334.1, WP_060856297.1, WP_082850384.1, WP_060856068.1, WP_060858373.1, WP_060856899.1, WP_060817742.1, WP_060858208.1, WP_060858728.1, WP_060858749.1, WP_082850366.1, WP_060817727.1, WP_060818771.1, WP_099050610.1, WP_060857353.1, WP_031356443.1, WP_060818315.1, WP_060858340.1, WP_060858342.1, WP_060818106.1, WP_060858330.1, WP_060856062.1, WP_060816785.1, WP_060817179.1, WP_060858448.1, WP_060818653.1

Subsystem: Nucleotide Salvage Pathway